Path2Models BMID000000140447: Toluene degradation
Organism: Photorhabdus asymbiotica subsp. asymbiotica (strain ATCC 43949 / 3105-77)
2 reactions and 3 genes.
The model assigns no subsystems; reactions are grouped by the KEGG pathway of their KEGG reaction, so a group may be only a fragment of its pathway. Arrows are two-way because the pipeline did not curate directions.

1. Toluene,NADPH:oxogen oxidoreductase (3-hydroxylating) (MNXR15357_i), EC 1.14.13.-
   H2O + 3-phenylphenol + NADP(+) <=> H(+) + dioxygen + NADPH + toluene  (intracellular)
   Genes: PAU_02962
   KEGG R03562

2. toluene,NADH:oxygen oxidoreductase (1,2-hydroxylating) (MNXR7592_i), EC 1.14.12.11
   H(+) + NADH(2-) + dioxygen + toluene <=> toluene-cis-1,2-dihydrodiol + NAD(+)  (intracellular)
   Genes: PAU_02352 or PAU_02355
   KEGG R03559

Genes: PAU_02352, PAU_02355, PAU_02962